Thyroxine (thyroid hormone) production
Danio rerio pathway, WikiPathways WP1981
This pathway was inferred from Homo sapiens pathway WP1981.gpml (WP1981_r139940) with a 85.0% conversion rate.
Classified as: thyroid hormone signaling pathway; thyroid gland disease

Thyroxine hormone is produced in the thyroid gland from tyrosine and iodine. Thyrotropin-releasing hormone (TRH) is produced by the hypothalamus. It stimulates the production of thyroid-stimulating hormone (TSH) in the anterior pituitary gland, which affects the thyroid-stimulating hormone receptor (TSHR). Iodine is captured by a hydrogen peroxide trap procuced by thyroid peroxidase and added to the 3' and 5' postitions of tyrosine. This can either be free tyrosine or a tyrosine residue in thyroglobuline. After the multiple iodination steps this produces T3 and T4. 
The production of the thyroid hormones thyroxine (T4),tri-iodothyronine (T3) and reverse T3 (rT3) is dependent on the organification of iodine into thyroglobulin (Tg), the major protein product of the thyroid (2). This involves thyroid peroxidase catalyzed iodination of tyrosine residues in Tg to form mono- and di-iodotyrosines and their subsequent crosslinking to form the iodothyronines T3 and T4.

Iodine 131 is an important radioactive fallout product. It was released in the atmosphere after nuclear tests and after nuclear incidents like at Tchernobyl and Fukushima. Since the iodine is concentrated in the thyroid glant as a substrate for the process described here non-radioactive iodine 127 is given as competitor to people exposed.

Interactions (the order is not curated; it follows the arrows of the diagram):
1. trh [nucleus] -> CGA [nucleus]
2. CGA [nucleus] -> slc5a5
3. CGA [nucleus] -> tshr
4. (131 Iodide, 127 Iodide) => (127 Iodide, 131 Iodide) (with slc5a5)
5. (127 Iodide, 131 Iodide) -> si:ch211-117c9.2 (slc26a6l2)
6. si:ch211-117c9.2 (slc26a6l2) -> (131 Iodide, 127 Iodide)
7. (131 Iodide, 127 Iodide) is linked to Thyroidperoxidase
8. DUOX1:DUOX2 complex -> H202
9. H202 -> Thyroidperoxidase
10. ATP -> cAMP
11. cAMP -> (prkaa1, prkaa2)
12. (prkaa1, prkaa2) -> creb1b
13. (prkaa1, prkaa2) -> (RAP1A, rap1b)
14. creb1b -> creb1b [vesicle]
15. creb1b [vesicle] -> TG gene expression [vesicle]
16. TG gene expression [vesicle] -> tg
17. tg => mono- and di-iodotyrosines
18. mono- and di-iodotyrosines => Thyroxine (T4)
19. mono- and di-iodotyrosines => Triiodothyronine (T3)
20. (RAP1A, rap1b) -> (map2k1, map2k2a)
21. (map2k1, map2k2a) -> (mapk3, mapk1)
22. mapk3 -> elk1 [vesicle]
23. elk1 [vesicle] -> TG gene expression [vesicle]
24. L-Tyrosine -> tg (catalysed by Thyroidperoxidase)
25. PtdIns(4,5)P2 -> DAG
26. PtdIns(4,5)P2 -> Ins(1,4,5)P3
27. DAG -> prkcaa
28. prkcaa -> raf1a
29. prkcaa -> nfkb1
30. raf1a -> (map2k1, map2k2a)
31. nfkb1 is linked to TG gene expression [vesicle]
32. Ins(1,4,5)P3 -> Ca²⁺
33. Ca²⁺ -> TG gene expression [vesicle]

Also drawn, without a connecting line: ano1 (ano1a); clcn5a; acy1 (acy1.2); plcd1a

Genes and proteins (22): CGA, trh, tg, tshr, acy1.2, prkaa1, prkaa2, creb1b, rap1b, map2k1, map2k2a, mapk3, mapk1, elk1, plcd1a, prkcaa, raf1a, nfkb1, slc5a5, slc26a6l2, ano1a, clcn5a

Metabolites: ATP, H202, cAMP, PtdIns(4,5)P2, Triiodothyronine (T3), 127 Iodide, 131 Iodide, L-Tyrosine, Thyroxine (T4), Ins(1,4,5)P3, DAG, Ca²⁺

Diagram labels: Basolateral membrane; Follicular lumen; Hypothalamus; Anterior pituitary; DUOX system; Thyroid; Gαs; Iodination of tyrosine; Gαq; Spontaneous crosslinking
Literature for components:
- tg: PMID 221813
References:
- Ron E et al. (1995) Thyroid cancer after exposure to external radiation: a pooled analysis of seven studies. Radiat Res. PMID 7871153
- Citterio CE et al. (2019) The role of thyroglobulin in thyroid hormonogenesis. Nat Rev Endocrinol. PMID 30886364
- Van Herle, A.J . et al. (1979) Control of thyroglobulin synthesis and secretion N. Engl. J. Med. 301:239. PMID 221813